Organism: Mucilaginibacter terrigena. Proteins placed by automatic annotation (unreviewed entries).

Sub-pathway: GMP from XMP (L-Gln route)
Step 1 of 1: GMP synthase (glutamine-hydrolyzing) (EC 6.3.5.2). Genes: guaA (EWM62_11110, A0A4Q5LLW1)
  XMP + L-glutamine + ATP + H2O = GMP + L-glutamate + AMP + diphosphate + 2 H(+) [RHEA:11680]

Pathway: GMP biosynthesis (purine metabolism) in Mucilaginibacter terrigena.
